Folate metabolism in Lelliottia amnigena
Subsystem of Lelliottia_amnigena_S10_bc10_testmultiplegenomes (TheMEMOLab/SalmonMicrobialGenomeAtlas_SMGA), a genome-scale metabolic model of Lelliottia amnigena. It holds 23 reactions and 21 genes.

1. 4-amino-4-deoxychorismate synthase (ADCS), EC 2.6.1.85
   chorismate + L-glutamine → 4-amino-4-deoxychorismate + L-glutamate  (cytosol)
   Genes: Lelliottia_amnigena_S10_bc10__testmultiplegenomes.RAST.CDS.2373 or Lelliottia_amnigena_S10_bc10__testmultiplegenomes.RAST.CDS.507

2. 4-aminobenzoate synthase (ADCL), EC 4.1.3.38
   4-amino-4-deoxychorismate → 4-Aminobenzoate + proton + Pyruvate  (cytosol)
   Genes: Lelliottia_amnigena_S10_bc10__testmultiplegenomes.RAST.CDS.4720

3. dihydropteroate synthase (DHPS)
   2-Amino-4-hydroxy-6-hydroxymethyl-7,8-dihydropteridine + 4-Aminobenzoate → Dihydropteroate + Water  (cytosol)
   Genes: Lelliottia_amnigena_S10_bc10__testmultiplegenomes.RAST.CDS.2173 or Lelliottia_amnigena_S10_bc10__testmultiplegenomes.RAST.CDS.3675

4. dihydrofolate synthase (DHFS), EC 6.3.2.12, 6.3.2.17
   ATP + Dihydropteroate + L-glutamate → ADP + 7,8-Dihydrofolate + proton + hydrogenphosphate  (cytosol)
   Genes: Lelliottia_amnigena_S10_bc10__testmultiplegenomes.RAST.CDS.1200 and Lelliottia_amnigena_S10_bc10__testmultiplegenomes.RAST.CDS.1200

5. dihydrofolate reductase (DHFOR2)
   7,8-Dihydrofolate + Nicotinamide adenine dinucleotide phosphate ⇌ Folate + Nicotinamide adenine dinucleotide phosphate - reduced  (cytosol)
   Genes: (Lelliottia_amnigena_S10_bc10__testmultiplegenomes.RAST.CDS.5057 or Lelliottia_amnigena_S10_bc10__testmultiplegenomes.RAST.CDS.5058) or Lelliottia_amnigena_S10_bc10__testmultiplegenomes.RAST.CDS.3583

6. Dihydrofolate Reductase (DHFR), EC 1.5.1.3
   7,8-Dihydrofolate + proton + Nicotinamide adenine dinucleotide phosphate - reduced ⇌ Nicotinamide adenine dinucleotide phosphate + 5,6,7,8-Tetrahydrofolate  (cytosol)
   Genes: (Lelliottia_amnigena_S10_bc10__testmultiplegenomes.RAST.CDS.5057 or Lelliottia_amnigena_S10_bc10__testmultiplegenomes.RAST.CDS.5058) or Lelliottia_amnigena_S10_bc10__testmultiplegenomes.RAST.CDS.3583

7. rxn03005 (THFHL)
   N2-Formyl-N1-(5-phospho-D-ribosyl)glycinamide + 2 proton + 5,6,7,8-Tetrahydrofolate ⇌ N1-(5-Phospho-D-ribosyl)glycinamide + Water + 5,10-Methenyltetrahydrofolate  (cytosol)
   Genes: Lelliottia_amnigena_S10_bc10__testmultiplegenomes.RAST.CDS.1338

8. aminomethyltransferase (FOMETR)
   5-formyltetrahydrofolate(2-) + proton ⇌ Water + 5,10-Methenyltetrahydrofolate  (cytosol)
   Genes: Lelliottia_amnigena_S10_bc10__testmultiplegenomes.RAST.CDS.1408

9. Methenyltetrahydrofolate Cyclohydrolase (MTHFC), EC 1.5.1.15, 3.5.4.9
   Water + 5,10-Methenyltetrahydrofolate ⇌ 10-Formyltetrahydrofolate + proton  (cytosol)
   Genes: Lelliottia_amnigena_S10_bc10__testmultiplegenomes.RAST.CDS.4006

10. Folylpolyglutamate Synthetase (10Fthf) (FPGS7)
   10-Formyltetrahydrofolate + ATP + 4 L-glutamate → 10-formyltetrahydrofolate-[Glu](5) + ADP + 3 Water + proton + hydrogenphosphate  (cytosol)
   Genes: Lelliottia_amnigena_S10_bc10__testmultiplegenomes.RAST.CDS.1200 and Lelliottia_amnigena_S10_bc10__testmultiplegenomes.RAST.CDS.1200

11. formyltetrahydrofolate deformylase (FTHFD), EC 3.5.1.10
   10-Formyltetrahydrofolate + Water → Formate + proton + 5,6,7,8-Tetrahydrofolate  (cytosol)
   Genes: Lelliottia_amnigena_S10_bc10__testmultiplegenomes.RAST.CDS.416

12. Methylenetetrahydrofolate Dehydrogenase (NADP) (MTHFD), EC 1.5.1.5
   5,10-Methylenetetrahydrofolate + Nicotinamide adenine dinucleotide phosphate ⇌ 5,10-Methenyltetrahydrofolate + Nicotinamide adenine dinucleotide phosphate - reduced  (cytosol)
   Genes: Lelliottia_amnigena_S10_bc10__testmultiplegenomes.RAST.CDS.4006

13. dihydropteroate synthase (FOLD3), EC 2.5.1.15
   2-Amino-4-hydroxy-6-hydroxymethyl-7,8-dihydropteridine diphosphate + 4-Aminobenzoate → Dihydropteroate + Diphosphate  (cytosol)
   Genes: Lelliottia_amnigena_S10_bc10__testmultiplegenomes.RAST.CDS.2173 or Lelliottia_amnigena_S10_bc10__testmultiplegenomes.RAST.CDS.3675

14. alkaline phosphatase (Dihydroneopterin) (AKP1), EC 3.1.3.1
   7,8-dihydroneopterin 3-triphosphate(4-) + 3 Water → Dihydroneopterin + 2 proton + 3 hydrogenphosphate  (cytosol)
   Genes: Lelliottia_amnigena_S10_bc10__testmultiplegenomes.RAST.CDS.3819

15. dihydroneopterin aldolase (DHNPA)
   Dihydroneopterin → 2-Amino-4-hydroxy-6-hydroxymethyl-7,8-dihydropteridine + glycolaldehyde  (cytosol)
   Genes: Lelliottia_amnigena_S10_bc10__testmultiplegenomes.RAST.CDS.2043

16. 2-amino-4-hydroxy-6-hydroxymethyldihydropteridine diphosphokinase (HPPK)
   2-Amino-4-hydroxy-6-hydroxymethyl-7,8-dihydropteridine + ATP → 2-Amino-4-hydroxy-6-hydroxymethyl-7,8-dihydropteridine diphosphate + AMP + proton  (cytosol)
   Genes: Lelliottia_amnigena_S10_bc10__testmultiplegenomes.RAST.CDS.3675

17. Dihydroneopterin triphosphate pyrophosphatase (DNTPPA), EC 3.6.1.67
   7,8-dihydroneopterin 3-triphosphate(4-) + Water → Dihydroneopterin monophosphate + proton + Diphosphate  (cytosol)
   Genes: Lelliottia_amnigena_S10_bc10__testmultiplegenomes.RAST.CDS.583 or Lelliottia_amnigena_S10_bc10__testmultiplegenomes.RAST.CDS.584

18. 5-Formethyltetrahydrofolate Cyclo-Ligase (FTHFCL), EC 6.3.3.2
   5-formyltetrahydrofolate(2-) + ATP → ADP + 5,10-Methenyltetrahydrofolate + hydrogenphosphate  (cytosol)
   Genes: Lelliottia_amnigena_S10_bc10__testmultiplegenomes.RAST.CDS.1856

19. methylenetetrahydrofolate reductase NADPH2 (METFR)
   5-Methyltetrahydrofolate + Nicotinamide adenine dinucleotide phosphate ⇌ 2 proton + 5,10-Methylenetetrahydrofolate + Nicotinamide adenine dinucleotide phosphate - reduced  (cytosol)
   Genes: Lelliottia_amnigena_S10_bc10__testmultiplegenomes.RAST.CDS.2690

20. GTP 7, 8-8, 9-Dihydrolase (r0120), EC 3.5.4.16
   GTP + Water → Formamidopyrimidine nucleoside triphosphate  (cytosol)
   Genes: Lelliottia_amnigena_S10_bc10__testmultiplegenomes.RAST.CDS.1043

21. Formamidopyrimidine Nucleoside Triphosphate 7, 8-8, 9-Dihydrolase (r0775), EC 3.5.4.16
   Formamidopyrimidine nucleoside triphosphate + Water → 2,5-Diaminopyrimidine nucleoside triphosphate + Formate + proton  (cytosol)
   Genes: Lelliottia_amnigena_S10_bc10__testmultiplegenomes.RAST.CDS.1043

22. GTP 7, 8-8, 9-Dihydrolase (r0777), EC 3.5.4.16
   2,5-Diaminopyrimidine nucleoside triphosphate → 2,5-Diamino-6-(5-triphosphoryl-3,4-trihydroxy-2-oxopentyl)- amino-4-oxopyrimidine  (cytosol)
   Genes: Lelliottia_amnigena_S10_bc10__testmultiplegenomes.RAST.CDS.1043

23. 2-Amino-4-Hydroxy-6- (Erythro-1, 2, 3-Trihydroxypropyl) Dihydropteridine Triphosphate 7, 8-8, 9-Dihydrolase (r0708), EC 3.5.4.16
   7,8-dihydroneopterin 3-triphosphate(4-) + Water → 2,5-Diamino-6-(5-triphosphoryl-3,4-trihydroxy-2-oxopentyl)- amino-4-oxopyrimidine  (cytosol)
   Genes: Lelliottia_amnigena_S10_bc10__testmultiplegenomes.RAST.CDS.4243 or Lelliottia_amnigena_S10_bc10__testmultiplegenomes.RAST.CDS.1043